A KEGG organism pathway
Organism: Pantoea eucrina (Prokaryotes > Bacteria > Enterobacteria > Pantoea)
Genes are placed on KEGG's reference pathway by orthology. The organism may not use every step.

[Genes]
* fliE (LAC65_09350): flagellar hook-basal body complex protein FliE [K02408]
* fliF (LAC65_09355): flagellar M-ring protein FliF [K02409]
* fliG (LAC65_09360): flagellar motor switch protein FliG [K02410]
* fliH (LAC65_09365): flagellar assembly protein FliH [K02411]
* fliI (LAC65_09370): flagellum-specific ATP synthase FliI [K02412; EC 7.4.2.8]
* fliJ (LAC65_09375): flagella biosynthesis chaperone FliJ [K02413]
* LAC65_09380: flagellar hook-length control protein FliK [K02414]
* fliL (LAC65_09385): flagellar basal body-associated protein FliL [K02415]
* fliM (LAC65_09390): flagellar motor switch protein FliM [K02416]
* fliN (LAC65_09395): flagellar motor switch protein FliN [K02417]
* fliO (LAC65_09400): flagellar biosynthetic protein FliO [K02418]
* fliP (LAC65_09405): flagellar type III secretion system pore protein FliP [K02419]
* fliQ (LAC65_09410): flagellar biosynthesis protein FliQ [K02420]
* fliR (LAC65_09415): flagellar type III secretion system protein FliR [K02421]
* LAC65_08780: flagellar protein FlhE [K03516]
* flhA (LAC65_08785): flagellar biosynthesis protein FlhA [K02400]
* flhB (LAC65_08790): flagellar type III secretion system protein FlhB [K02401]
* flgA (LAC65_06030): flagellar basal body P-ring formation protein FlgA [K02386]
* flgB (LAC65_06035): flagellar basal body rod protein FlgB [K02387]
* flgC (LAC65_06040): flagellar basal body rod protein FlgC [K02388]
* flgD (LAC65_06045): flagellar hook assembly protein FlgD [K02389]
* flgE (LAC65_06050): flagellar hook protein FlgE [K02390]
* LAC65_06055: flagellar basal body rod protein FlgF [K02391]
* flgG (LAC65_06060): flagellar basal-body rod protein FlgG [K02392]
* flgH (LAC65_06065): flagellar basal body L-ring protein FlgH [K02393]
* LAC65_06070: flagellar basal body P-ring protein FlgI [K02394]
* flgJ (LAC65_06075): flagellar assembly peptidoglycan hydrolase FlgJ [K02395]
* flgK (LAC65_06080): flagellar hook-associated protein FlgK [K02396]
* flgL (LAC65_06085): flagellar hook-associated protein FlgL [K02397]
* LAC65_03405: hypothetical protein [K02406]
* LAC65_09110: FliC/FljB family flagellin [K02406]
* fliD (LAC65_09115): flagellar filament capping protein FliD [K02407]
* fliS (LAC65_09120): flagellar export chaperone FliS [K02422]
* fliT (LAC65_09125): flagella biosynthesis regulatory protein FliT [K02423]
* motA (LAC65_06560): flagellar motor stator protein MotA [K02556]
* motB (LAC65_06565): flagellar motor protein MotB [K02557]
* flgM (LAC65_06025): anti-sigma-28 factor FlgM [K02398]
* flgN (LAC65_06020): flagellar export chaperone FlgN [K02399]
* tcyJ (LAC65_09085): cystine ABC transporter substrate-binding protein [K02424]
* fliZ (LAC65_09095): flagella biosynthesis regulatory protein FliZ [K02425]
* rpoD (LAC65_13630): RNA polymerase sigma factor RpoD [K03086]
* flhD (LAC65_06550): flagellar transcriptional regulator FlhD [K02403]
* flhC (LAC65_06555): flagellar transcriptional regulator FlhC [K02402]
* rpoN (LAC65_01590): RNA polymerase factor sigma-54 [K03092]
* LAC65_09100: RNA polymerase sigma factor FliA [K02405]

The pathway described above: Flagellar assembly - Pantoea eucrina
KEGG pathway per02040
Class: Cellular Processes > Cell motility
